# Photosynthesis > calvin cycle > ribulose-1,5-bisphosphat carboxylase/oxygenase (RuBisCo) activity > RuBisCo assembly > assembly factor (BSD2)

Organism: Medicago truncatula
Source: MapMan bin assignment (PLAZA 5.0)

Genes assigned to this bin (2):
- Medtr3g107397
- Medtr4g114180

Identifier: 1.2.1.2.7
Parent bin: Photosynthesis > calvin cycle > ribulose-1,5-bisphosphat carboxylase/oxygenase (RuBisCo) activity > RuBisCo assembly
